Organism: Heterocephalus glaber
Source: Rat Genome Database Pathway Ontology annotations
Evidence codes: ISO sequence orthology

Genes annotated directly (21):
- Apoh (apolipoprotein H): ISO PMID:15507263
- F10 (coagulation factor X): ISO PMID:10048754; ISO PMID:12356487
- F11 (coagulation factor XI): ISO PMID:10048754; ISO PMID:12787532
- F12 (coagulation factor XII): ISO PMID:10048754; ISO PMID:12787532
- F13a1 (coagulation factor XIII A chain): ISO PMID:16102057
- F13b (coagulation factor XIII B chain): ISO PMID:16102057
- F2 (coagulation factor II, thrombin): ISO PMID:10048754; ISO PMID:12787532
- F3 (coagulation factor III, tissue factor): ISO PMID:12787532
- F5 (coagulation factor V): ISO PMID:10048754; ISO PMID:12787532
- F7 (coagulation factor VII): ISO PMID:10048754; ISO PMID:12356487
- F8 (coagulation factor VIII): ISO PMID:10048754; ISO PMID:12787532
- F9 (coagulation factor IX): ISO PMID:10048754; ISO PMID:12356487
- Fga (fibrinogen alpha chain): ISO PMID:16102057
- Fgb (fibrinogen beta chain): ISO PMID:16102057
- Fgg (fibrinogen gamma chain): ISO PMID:16102057
- Proc (protein C, inactivator of coagulation factors Va and VIIIa): ISO PMID:12787532
- Proz (protein Z, vitamin K dependent plasma glycoprotein): ISO PMID:23690629
- Serpina10 (serpin family A member 10): ISO PMID:23690629
- Serpinc1 (serpin family C member 1): ISO PMID:12787532
- Serping1 (serpin family G member 1): ISO PMID:12787532
- Tfpi (tissue factor pathway inhibitor): ISO PMID:12787532

Pathway: coagulation cascade pathway
The coagulation cascade is the series of events proceeding via the tissue factor (extrinsic) or the contact activation (intrinsic) pathway and converging in the formation of fibrin clots. Several anticoagulation systems are in place to modulate the pathway. The coagulation cascade and the complement pathway of immune responses are connected in a cross talk.
Identifier: PW:0000474
Parent terms: part of hemostasis pathway
